L-lysine biosynthesis via DAP pathway in Falsochrobactrum ovis

Class: Amino-acid biosynthesis. Proteins placed by automatic annotation (unreviewed entries).

Sub-pathway: (S)-tetrahydrodipicolinate from L-aspartate
Step 1 of 4: aspartate kinase (EC 2.7.2.4). Genes: C7374_1018 (A0A364JY92)
  L-aspartate + ATP = 4-phospho-L-aspartate + ADP [RHEA:23776]
Step 2 of 4: aspartate-semialdehyde dehydrogenase (EC 1.2.1.11). Genes: asd (C7374_103288, A0A364JWX9)
  L-aspartate 4-semialdehyde + phosphate + NADP(+) = 4-phospho-L-aspartate + NADPH + H(+) [RHEA:24284]
Step 3 of 4: 4-hydroxy-tetrahydrodipicolinate synthase (EC 4.3.3.7). Genes: dapA (C7374_1056, A0A364JV76)
  L-aspartate 4-semialdehyde + pyruvate = (2S,4S)-4-hydroxy-2,3,4,5-tetrahydrodipicolinate + H2O + H(+) [RHEA:34171]
Step 4 of 4: 4-hydroxy-tetrahydrodipicolinate reductase (EC 1.17.1.8). Genes: dapB (C7374_10721, A0A364JUF3)
  (S)-2,3,4,5-tetrahydrodipicolinate + NAD(+) + H2O = (2S,4S)-4-hydroxy-2,3,4,5-tetrahydrodipicolinate + NADH + H(+) [RHEA:35323]
  (S)-2,3,4,5-tetrahydrodipicolinate + NADP(+) + H2O = (2S,4S)-4-hydroxy-2,3,4,5-tetrahydrodipicolinate + NADPH + H(+) [RHEA:35331]

Sub-pathway: LL-2,6-diaminopimelate from (S)-tetrahydrodipicolinate (succinylase route)
Step 1 of 3: 2,3,4,5-tetrahydropyridine-2,6-dicarboxylate N-succinyltransferase (EC 2.3.1.117). Genes: dapD (C7374_10740, A0A364JUG5)
  (S)-2,3,4,5-tetrahydrodipicolinate + succinyl-CoA + H2O = (S)-2-succinylamino-6-oxoheptanedioate + CoA [RHEA:17325]
Step 3 of 3: succinyl-diaminopimelate desuccinylase (EC 3.5.1.18). Genes: dapE (C7374_10737, A0A364JUI2)
  N-succinyl-(2S,6S)-2,6-diaminopimelate + H2O = (2S,6S)-2,6-diaminopimelate + succinate [RHEA:22608]

Sub-pathway: DL-2,6-diaminopimelate from LL-2,6-diaminopimelate
Step 1 of 1: diaminopimelate epimerase (EC 5.1.1.7). Genes: dapF (C7374_10197, A0A364JYG1)
  (2S,6S)-2,6-diaminopimelate = meso-2,6-diaminopimelate [RHEA:15393]

Sub-pathway: L-lysine from DL-2,6-diaminopimelate
Step 1 of 1: diaminopimelate decarboxylase (EC 4.1.1.20). Genes: lysA (C7374_10135, A0A364JYB0)
  meso-2,6-diaminopimelate + H(+) = L-lysine + CO2 [RHEA:15101]
